Methylamine degradation in Paraglaciecola arctica BSs20135

Class: One-carbon metabolism. Proteins placed by automatic annotation (unreviewed entries).

Other members. Genes: GARC_1742 (K6XDJ4)
